# Porphyrin metabolism - Hujiaoplasma nucleasis
KEGG pathway tbk00860
Organism: Hujiaoplasma nucleasis (Prokaryotes > Bacteria > Mycoplasmatota > Hujiaoplasma)
The steps and any description are KEGG's general ones. This genome's genes are matched to them by orthology.
Class: Metabolism > Metabolism of cofactors and vitamins

Porphyrins are a group of chemical compounds with the backbone ring structure consisting of four linked pyrrole units. Metal complexes of porphyrins, as well as those of corrinoids with the one-carbon shorter ring structure, play important biological roles. They include iron-containing heme, magnesium-containing chlorophyll, nickel-containing coenzyme F430 and cobalt-containing cobamide (such as vitamin B12 coenzyme) as shown in this map.

Reactions
L-Glutamate => L-Glutamyl-tRNA(Glu). tRNA(Glu) + L-Glutamate + ATP <=> L-Glutamyl-tRNA(Glu) + Diphosphate + AMP (R05578, EC 6.1.1.17). Catalysed by glutamyl-tRNA synthetase: HF295_04775.
Protoporphyrinogen IX => Protoporphyrin. Protoporphyrinogen IX + 3 Quinone <=> Protoporphyrin + 3 Hydroquinone (R09489, EC 1.3.5.3). Catalysed by menaquinone-dependent protoporphyrinogen oxidase: HF295_06475.
Cob(II)yrinate a,c diamide => Adenosyl cobyrinate a,c diamide. 2 ATP + 2 Cob(II)yrinate a,c diamide + [Reduced NADPH---hemoprotein reductase] <=> 2 Triphosphate + 2 Adenosyl cobyrinate a,c diamide + [Oxidized NADPH---hemoprotein reductase] (R12184, EC 2.5.1.17). Catalysed by cob(I)alamin adenosyltransferase: HF295_06600.
Cob(I)yrinate a,c diamide => Adenosyl cobyrinate a,c diamide. Cob(I)yrinate a,c diamide + ATP <=> Adenosyl cobyrinate a,c diamide + Triphosphate (R05220, EC 2.5.1.17). Catalysed by cob(I)alamin adenosyltransferase: HF295_06600.
Cob(I)alamin => Cobamide coenzyme. ATP + Cob(I)alamin <=> Triphosphate + Cobamide coenzyme (R01492, EC 2.5.1.17). Catalysed by cob(I)alamin adenosyltransferase: HF295_06600.
Cobinamide => Adenosyl cobinamide. ATP + Cobinamide <=> Triphosphate + Adenosyl cobinamide (R07268, EC 2.5.1.17). Catalysed by cob(I)alamin adenosyltransferase: HF295_06600.
